A KEGG organism pathway
Organism: Celeribacter marinus (Prokaryotes > Bacteria > Alphaproteobacteria > Celeribacter)
Derived from the reference map by orthology, which does not show that the pathway is active here.

## Reactions
2-Methoxy-6-all-trans-polyprenyl-1,4-benzoquinol => 5-Methoxy-2-methyl-3-(all-trans-polyprenyl)benzene-1,4-diol. S-Adenosyl-L-methionine + 2-Methoxy-6-all-trans-polyprenyl-1,4-benzoquinol <=> S-Adenosyl-L-homocysteine + 5-Methoxy-2-methyl-3-(all-trans-polyprenyl)benzene-1,4-diol (R09737, EC 2.1.1.201). Catalysed by demethylmenaquinone methyltransferase / 2-methoxy-6-polyprenyl-1,4-benzoquinol methylase: IMCC12053_1700.
Demethylmenaquinol => Menaquinol. Demethylmenaquinol + S-Adenosyl-L-methionine <=> Menaquinol + S-Adenosyl-L-homocysteine (R09736, EC 2.1.1.163). Catalysed by demethylmenaquinone methyltransferase / 2-methoxy-6-polyprenyl-1,4-benzoquinol methylase: IMCC12053_1700.
4-Hydroxy-3-polyprenylbenzoate => 2-Polyprenylphenol. 2-Polyprenylphenol + CO2 <=> 4-Hydroxy-3-polyprenylbenzoate (R04985, EC 4.1.1.98). Catalysed by flavin prenyltransferase: IMCC12053_2878.
2-Polyprenyl-6-hydroxyphenol => 2-Polyprenyl-6-methoxyphenol. 2-Polyprenyl-6-hydroxyphenol + S-Adenosyl-L-methionine <=> 2-Polyprenyl-6-methoxyphenol + S-Adenosyl-L-homocysteine (R08769, EC 2.1.1.222). Catalysed by 2-polyprenyl-6-hydroxyphenyl methylase / 3-demethylubiquinone-9 3-methyltransferase: IMCC12053_1806.
2-Polyprenyl-6-methoxyphenol => 2-Methoxy-6-all-trans-polyprenyl-1,4-benzoquinol. 2-Polyprenyl-6-methoxyphenol + Oxygen <=> 2-Methoxy-6-all-trans-polyprenyl-1,4-benzoquinol + H2O (R12658, EC 1.14.13.-). Catalysed by 2-octaprenyl-6-methoxyphenol hydroxylase: IMCC12053_1924, IMCC12053_797.
3-Demethylubiquinol => Ubiquinol. S-Adenosyl-L-methionine + 3-Demethylubiquinol <=> S-Adenosyl-L-homocysteine + Ubiquinol (R12657, EC 2.1.1.64). Catalysed by 2-polyprenyl-6-hydroxyphenyl methylase / 3-demethylubiquinone-9 3-methyltransferase: IMCC12053_1806.
2-Polyprenyl-6-methoxyphenol + Oxygen <=> 2-Polyprenyl-6-methoxy-1,4-benzoquinone + H2O (R08773, EC 1.14.13.-). Catalysed by 2-octaprenyl-6-methoxyphenol hydroxylase: IMCC12053_1924, IMCC12053_797.
2-Polyprenyl-6-methoxy-1,4-benzoquinone + S-Adenosyl-L-methionine <=> 2-Polyprenyl-3-methyl-6-methoxy-1,4-benzoquinone + S-Adenosyl-L-homocysteine (R08774). Catalysed by demethylmenaquinone methyltransferase / 2-methoxy-6-polyprenyl-1,4-benzoquinol methylase: IMCC12053_1700.

The pathway described above: Ubiquinone and other terpenoid-quinone biosynthesis - Celeribacter marinus
KEGG pathway cmar00130
Class: Metabolism > Metabolism of cofactors and vitamins
